sucrose degradation III (sucrose invertase)

Organism: Coccomyxa subellipsoidea C-169
Source: CsubellipsoideaCyc 1.0 (computationally predicted pathway/genome database)

Steps:
1. sucrose + H2O => β-D-fructofuranose + D-glucopyranose (EC 3.2.1.26, 3.2.1.48; 3.2.1.48-RXN)
   no enzyme is linked to this step in the database
2. D-glucopyranose + ATP => D-glucopyranose 6-phosphate + ADP + H+ (EC 2.7.1.1, 2.7.1.2; GLUCOKIN-RXN)
   enzyme: glucokinase, encoded by 32768; evidence: computational
3. D-glucopyranose 6-phosphate <=> β-D-fructofuranose 6-phosphate (EC 5.3.1.9; PGLUCISOM-RXN)
   enzyme: phosphoglucose isomerase, encoded by 13058; evidence: computational
4. β-D-fructofuranose + ATP => H+ + β-D-fructofuranose 6-phosphate + ADP (EC 2.7.1.4; FRUCTOKINASE-RXN)
   enzyme: manno(fructo)kinase, encoded by 54271; evidence: computational
   follows step 1

Genes (3): 32768, 13058, 54271

Identifier: PWY-621
Synonyms: sucrose mobilization
Pathway class: Sucrose Degradation
Linked pathways: D-glucopyranose 6-phosphate -> starch biosynthesis; β-D-fructofuranose 6-phosphate -> glycolysis IV (plant cytosol); α-D-glucose 6-phosphate -> starch biosynthesis; α-D-glucopyranose 1-phosphate -> starch biosynthesis
Evidence: curator inference

Summary:
Supporting evidence for this pathway in Coccomyxa subellipsoidea C-169: This pathway is on the list of Ubiquitous Plant Pathways, which includes pathways that are thought to be present in all or most land plants. 

Summary from MetaCyc:

In this pathway sucrose is cleaved by invertase (EC 3.2.1.26). This enzyme acts on β-D-fructofuranosides, releasing β-D-fructofuranose. When acting on sucrose, the products are β-D-fructofuranose and D-glucopyranose.

Invertases were studied extensively in yeast [PMID 4963242, 13172188], from which the enzyme was originally isolated in 1860. However, invertase activity is very common in plants and other organisms.

The plant invertase activity is found in the cytoplasm, vacuole, and apoplast.

The hexoses generated by invertase are used to meet the energy and substrate requirements of the organism for growth, storage, or energy production.
